Pathway: Efferocytosis - Candidatus Bandiella euplotis
KEGG pathway bwf04148
Organism: Candidatus Bandiella euplotis (Prokaryotes > Bacteria > Alphaproteobacteria > Bandiella)
Projected from a reference pathway through KEGG orthologs, so not all of it need apply to this organism.
Only part of this genome's gene assignments is listed here.
Class: Cellular Processes > Transport and catabolism

Genes:
- Bandiella_00135: Ubiquinol-cytochrome c reductase iron-sulfur subunit [K00411; EC 7.1.1.8]
